Penicillin and cephalosporin biosynthesis in Dickeya zeae (strain Ech1591)
Subsystem of Path2Models BMID000000140652, a genome-scale metabolic model of Dickeya zeae (strain Ech1591). It holds 1 reaction and 1 gene.
The model assigns no subsystems; reactions are grouped by the KEGG pathway of their KEGG reaction, so a group may be only a fragment of its pathway. Arrows are two-way because the pipeline did not curate directions.

1. Penicillin amidohydrolase, EC 3.5.1.11
   H2O + penicillin <-> 6-aminopenicillanic acid zwitterion + fatty acid anion  (intracellular)
   Genes: DD1591_RS08845